MapMan bin: Protein biosynthesis > translation elongation
Species: Chenopodium quinoa
Database: MapMan bin assignment (PLAZA 5.0)
Identifier: 17.5
Parent bin: Protein biosynthesis
Child terms with annotated genes: Protein biosynthesis > translation elongation > eEF1 aminoacyl-tRNA binding factor activity (24); Protein biosynthesis > translation elongation > eEF2 mRNA-translocation factor activity (18); Protein biosynthesis > translation elongation > eEF5 poly-P/G elongation factor activity (12)

Protein biosynthesis > translation elongation > eEF1 aminoacyl-tRNA binding factor activity (24):
- AUR62020767
- AUR62035146
- AUR62042585
- AUR62042586
- LOC110682772 (elongation factor 1-gamma 2-like)
- LOC110682773 (elongation factor 1-gamma 1-like)
- LOC110683725 (elongation factor 1-alpha)
- LOC110683726 (elongation factor 1-alpha)
- LOC110683729 (elongation factor 1-alpha-like)
- LOC110683730 (elongation factor 1-alpha)
- LOC110683731 (elongation factor 1-alpha)
- LOC110683732 (elongation factor 1-alpha-like)
- LOC110696520 (elongation factor 1-gamma 2-like)
- LOC110696524 (elongation factor 1-gamma 2-like)
- LOC110701022 (elongation factor 1-beta 2-like)
- LOC110710187 (elongation factor 1-alpha-like)
- LOC110710249 (elongation factor 1-alpha)
- LOC110710250 (elongation factor 1-alpha)
- LOC110710251 (elongation factor 1-alpha)
- LOC110710252 (elongation factor 1-alpha)
- LOC110713136 (elongation factor 1-delta)
- LOC110721258 (elongation factor 1-alpha)
- LOC110733853 (elongation factor 1-delta-like)
- LOC110736352 (elongation factor 1-beta 2-like)

Protein biosynthesis > translation elongation > eEF2 mRNA-translocation factor activity (18):
LOC110700372, LOC110704998, LOC110698930, AUR62030941, LOC110737681, AUR62010111, AUR62030923, LOC110733837, AUR62036350, AUR62004741, AUR62026903, LOC110739403, AUR62013106, LOC110740050, AUR62006065, AUR62037510, AUR62026906, AUR62042417

Protein biosynthesis > translation elongation > eEF5 poly-P/G elongation factor activity (12):
LOC110716609, LOC110713289, AUR62005863, AUR62032855, LOC110706389, LOC110734383, LOC110706390, LOC110733148, LOC110686043, LOC110713277, LOC110716797, LOC110721127
